Organism: Hippolais icterina. Proteins placed by automatic annotation (unreviewed entries).

Sub-pathway: dUMP from dCTP (dUTP route)
Step 2 of 2: dUTP diphosphatase (EC 3.6.1.23). Genes: Dut (HIPICT_R00108, A0A7L2LAU0)
  dUTP + H2O = dUMP + diphosphate + H(+) [RHEA:10248]

Pathway: dUMP biosynthesis (pyrimidine metabolism) in Hippolais icterina.
